Organism: Croceicoccus naphthovorans. Proteins placed by automatic annotation (unreviewed entries).

Sub-pathway: D-glyceraldehyde 3-phosphate and beta-D-fructose 6-phosphate from D-ribose 5-phosphate and D-xylulose 5-phosphate (non-oxidative stage)
Step 2 of 3: transaldolase (EC 2.2.1.2). Genes: tal (AB433_09385, A0A0G3XIH8)
  D-sedoheptulose 7-phosphate + D-glyceraldehyde 3-phosphate = D-erythrose 4-phosphate + beta-D-fructose 6-phosphate [RHEA:17053]

Sub-pathway: D-ribulose 5-phosphate from D-glucose 6-phosphate (oxidative stage)
Step 1 of 3: glucose-6-phosphate dehydrogenase (NADP(+)) (EC 1.1.1.49); glucose-6-phosphate dehydrogenase [NAD(P)(+)] (EC 1.1.1.363). Genes: zwf (AB433_02925, A0A0G3XLZ6)
  D-glucose 6-phosphate + NADP(+) = 6-phospho-D-glucono-1,5-lactone + NADPH + H(+) [RHEA:15841]
Step 2 of 3: 6-phosphogluconolactonase (EC 3.1.1.31). Genes: AB433_05240 (A0A0G3XJ12)
  6-phospho-D-glucono-1,5-lactone + H2O = 6-phospho-D-gluconate + H(+) [RHEA:12556]

Pathway: pentose phosphate pathway (carbohydrate degradation) in Croceicoccus naphthovorans.
